Phospholipid metabolism in Aquicella siphonis

Class: Lipid metabolism. Proteins placed by automatic annotation (unreviewed entries).

Member: acyl phosphate:glycerol-3-phosphate acyltransferase (EC 2.3.1.275). Genes: plsY (AQUSIP_03010, A0A5E4PFB3)
  an acyl phosphate + sn-glycerol 3-phosphate = a 1-acyl-sn-glycero-3-phosphate + phosphate [RHEA:34075]
Member: phosphate acyltransferase (EC 2.3.1.274). Genes: plsX (AQUSIP_12230, A0A5E4PHJ2)
  a fatty acyl-[ACP] + phosphate = an acyl phosphate + holo-[ACP] [RHEA:42292]
